A KEGG organism pathway
Organism: Planctomyces sp. SH-PL62 (Prokaryotes > Bacteria > Planctomycetota > Planctomyces)
Derived from the reference map by orthology, which does not show that the pathway is active here.

Genes:
  htpG (VT85_03200): Chaperone protein HtpG [K04079]
  hspA_1 (VT85_04245): Spore protein SP21 [K13993]
  hspA_2 (VT85_13490): Spore protein SP21 [K13993]
  VT85_13495: 18 kDa heat shock protein [K13993]
  hspA_3 (VT85_13500): Spore protein SP21 [K13993]
  hspA_4 (VT85_24230): Spore protein SP21 [K13993]

The pathway described above: Protein processing in endoplasmic reticulum - Planctomyces sp. SH-PL62
KEGG pathway plh04141
Class: Genetic Information Processing > Folding, sorting and degradation
